A KEGG organism pathway
Organism: Marvinbryantia formatexigens (Prokaryotes > Bacteria > Clostridia > Marvinbryantia)
The steps and any description are KEGG's general ones. This genome's genes are matched to them by orthology.
Only part of this genome's gene assignments is listed here.

Reaction sequence 1
1. Acetyl-CoA <=> Acetyl phosphate. Acetyl-CoA + Orthophosphate <=> CoA + Acetyl phosphate (R00230, EC 2.3.1.8). Catalysed by phosphate acetyltransferase: pta (NQ534_18965); putative phosphotransacetylase: NQ534_13645.
2. Acetyl phosphate <=> Acetate. ATP + Acetate <=> ADP + Acetyl phosphate (R00315, EC 2.7.2.1). Catalysed by acetate kinase: NQ534_18970.

Further reactions
- Pyruvate <=> Acetyl-CoA. 2 Reduced ferredoxin + Acetyl-CoA + CO2 + 2 H+ <=> 2 Oxidized ferredoxin + Pyruvate + CoA (R01196, EC 1.2.7.1). Catalysed by pyruvate-ferredoxin/flavodoxin oxidoreductase: nifJ (NQ534_15310).
- Pyruvate <=> Acetyl-CoA. Pyruvate + CoA + Oxidized flavodoxin <=> Acetyl-CoA + CO2 + Reduced flavodoxin (R10866, EC 1.2.8.1). Catalysed by pyruvate-ferredoxin/flavodoxin oxidoreductase: nifJ.
- Pyruvate <=> Phosphoenolpyruvate. ATP + Pyruvate + Orthophosphate <=> AMP + Phosphoenolpyruvate + Diphosphate (R00206, EC 2.7.9.1). Catalysed by pyruvate, orthophosphate dikinase: ppdK (NQ534_05345).
- (S)-Malate <=> Pyruvate. (S)-Malate + NAD+ <=> Pyruvate + CO2 + NADH + H+ (R00214, EC 1.1.1.38). Catalysed by malate dehydrogenase (oxaloacetate-decarboxylating): NQ534_04040.
- Acetyl-CoA => Malonyl-CoA. ATP + Acetyl-CoA + HCO3- <=> ADP + Orthophosphate + Malonyl-CoA (R00742, EC 6.4.1.2). Catalysed by acetyl-CoA carboxylase, biotin carboxylase subunit: accC (NQ534_11320); acetyl-CoA carboxylase carboxyl transferase subunit alpha: NQ534_11330; acetyl-CoA carboxylase carboxyl transferase subunit beta: accD (NQ534_11325).
- Acetyl-CoA => alpha-Isopropylmalate. alpha-Isopropylmalate + CoA <=> Acetyl-CoA + 3-Methyl-2-oxobutanoic acid + H2O (R01213, EC 2.3.3.13). Catalysed by 2-isopropylmalate synthase: NQ534_18295.
- (R)-Lactate <=> Pyruvate. (R)-Lactate + NAD+ <=> Pyruvate + NADH + H+ (R00704, EC 1.1.1.28). Catalysed by D-lactate dehydrogenase: NQ534_20615.
- Oxaloacetate <=> Phosphoenolpyruvate. ATP + Oxaloacetate <=> ADP + Phosphoenolpyruvate + CO2 (R00341, EC 4.1.1.49). Catalysed by phosphoenolpyruvate carboxykinase (ATP): pckA (NQ534_18460).
- Oxaloacetate => Pyruvate. Oxaloacetate + 2 Sodium cation <=> Pyruvate + CO2 + 2 Sodium cation (R12212, EC 7.2.4.2). Catalysed by oxaloacetate decarboxylase (Na+ extruding) subunit alpha: NQ534_02975; carboxybiotin decarboxylase: NQ534_02980, NQ534_17120.
- (S)-Malate <=> Fumarate. (S)-Malate <=> Fumarate + H2O (R01082, EC 4.2.1.2). Catalysed by fumarate hydratase subunit alpha: NQ534_19245; fumarate hydratase subunit beta: NQ534_19250.
- (S)-Lactate <=> Pyruvate. (S)-Lactate + NAD+ <=> Pyruvate + NADH + H+ (R00703, EC 1.1.1.27). Catalysed by L-lactate dehydrogenase: NQ534_19195.
- Acetaldehyde <=> Acetyl-CoA. Acetaldehyde + CoA + NAD+ <=> Acetyl-CoA + NADH + H+ (R00228, EC 1.2.1.10). Catalysed by acetaldehyde dehydrogenase (acetylating): NQ534_11015.
- Acetaldehyde <=> Acetate. Acetaldehyde + NAD+ + H2O <=> Acetate + NADH + H+ (R00710, EC 1.2.1.3). Catalysed by aldehyde dehydrogenase (NAD+): NQ534_18960.
- Ethanol <=> Acetaldehyde. Ethanol + NAD+ <=> Acetaldehyde + NADH + H+ (R00754, EC 1.1.1.1). Catalysed by alcohol dehydrogenase: NQ534_09940.
- (R)-S-Lactoylglutathione => (R)-Lactate. (R)-S-Lactoylglutathione + H2O <=> Glutathione + (R)-Lactate (R01736, EC 3.1.2.6). Catalysed by hydroxyacylglutathione hydrolase: NQ534_04380.
- (R)-S-Lactoylglutathione <=> Methylglyoxal. (R)-S-Lactoylglutathione <=> Glutathione + Methylglyoxal (R02530, EC 4.4.1.5). Catalysed by lactoylglutathione lyase: NQ534_07035.

The pathway described above: Pyruvate metabolism - Marvinbryantia formatexigens
KEGG pathway mfor00620
Class: Metabolism > Carbohydrate metabolism

Modules complete in this genome
- Phosphate acetyltransferase-acetate kinase pathway, acetyl-CoA => acetate (M00579)
- Pyruvate oxidation, pyruvate => acetyl-CoA (M00307)
